Type III secretion system in Candidatus Tachikawaea gelatinosa UwTKB

Genome GCF_000828815.1 (Gammaproteobacteria); 1 of 37 orthologous groups present.

- MltE, Lytic murein transglycosylase or regulatory protein (may contain LysM/invasin domain), includes type III secretion system proteins IagB/IpgF/YsaH (COG0741): TGUWTKB_RS02180 (WP_052459561.1, 217 aa)
Not found in this genome: FlgN (COG3418), LcrH (COG6021), LcrQ (COG6030), SctA (COG6009), SctB (COG6010), SctD (COG6011), SctE (COG5613), SctF (COG6012), SctG (COG3126), SctI (COG6013), SctJ (COG4669), SctK (COG6014), SctL (COG1317), SctN (COG1157), SctO (COG6015), SctP (COG6016), SctQ (COG1886), SctR (COG4790), SctS (COG4794), SctT (COG4791), SctU (COG4792), SctV (COG4789), SctW (COG6017), SycN (COG6023), TyeA (COG6024), YlqH (COG2257), YopE (COG6025), YopH (COG5599), YopM (COG4886), YopP (COG6026), YopR (COG6028), YopT (COG6029), YscB (COG6020), YscE (COG6019), YscG (COG6018), YscX (COG6022)
